A KEGG organism pathway
Organism: Vibrio campbellii ATCC BAA-1116 (Prokaryotes > Bacteria > other Gammaproteobacteria > Vibrio)
Projected from a reference pathway through KEGG orthologs, so not all of it need apply to this organism.

[Reactions]
UDP-N-acetyl-alpha-D-glucosamine => UDP-N-acetyl-3-(1-carboxyvinyl)-D-glucosamine. Phosphoenolpyruvate + UDP-N-acetyl-alpha-D-glucosamine <=> UDP-N-acetyl-3-(1-carboxyvinyl)-D-glucosamine + Orthophosphate (R00660, EC 2.5.1.7). Catalysed by UDP-N-acetylglucosamine 1-carboxyvinyltransferase: M892_12935.
UDP-N-acetyl-3-(1-carboxyvinyl)-D-glucosamine => UDP-N-acetylmuramate. UDP-N-acetylmuramate + NAD+ <=> UDP-N-acetyl-3-(1-carboxyvinyl)-D-glucosamine + NADH + H+ (R03191, EC 1.3.1.98). Catalysed by UDP-N-acetylmuramate dehydrogenase: murB (M892_11460).
UDP-N-acetylmuramate => UDP-N-acetylmuramoyl-L-alanine. ATP + UDP-N-acetylmuramate + L-Alanine <=> ADP + Orthophosphate + UDP-N-acetylmuramoyl-L-alanine (R03193, EC 6.3.2.8). Catalysed by UDP-N-acetylmuramate--alanine ligase: murC (M892_08375).
UDP-N-acetylmuramoyl-L-alanine => UDP-N-acetylmuramoyl-L-alanyl-D-glutamate. ATP + UDP-N-acetylmuramoyl-L-alanine + D-Glutamate <=> ADP + Orthophosphate + UDP-N-acetylmuramoyl-L-alanyl-D-glutamate (R02783, EC 6.3.2.9). Catalysed by UDP-N-acetylmuramoylalanine--D-glutamate ligase: murD (M892_08390).
UDP-N-acetylmuramoyl-L-alanyl-gamma-D-glutamyl-L-lysine + D-Alanyl-D-alanine => UDPMurNAc(oyl-L-Ala-D-gamma-Glu-L-Lys-D-Ala-D-Ala). ATP + UDP-N-acetylmuramoyl-L-alanyl-gamma-D-glutamyl-L-lysine + D-Alanyl-D-alanine <=> ADP + Orthophosphate + UDPMurNAc(oyl-L-Ala-D-gamma-Glu-L-Lys-D-Ala-D-Ala) (R04573, EC 6.3.2.10). Catalysed by UDP-N-acetylmuramoyl-tripeptide--D-alanyl-D-alanine ligase: murF (M892_08400).
UDPMurNAc(oyl-L-Ala-D-gamma-Glu-L-Lys-D-Ala-D-Ala) + di-trans,poly-cis-Undecaprenyl phosphate => MurAc(oyl-L-Ala-D-gamma-Glu-L-Lys-D-Ala-D-Ala)-diphospho-undecaprenol. UDPMurNAc(oyl-L-Ala-D-gamma-Glu-L-Lys-D-Ala-D-Ala) + di-trans,poly-cis-Undecaprenyl phosphate <=> UMP + MurAc(oyl-L-Ala-D-gamma-Glu-L-Lys-D-Ala-D-Ala)-diphospho-undecaprenol (R05629, EC 2.7.8.13). Catalysed by phospho-N-acetylmuramoyl-pentapeptide-transferase: mraY (M892_08395).
MurAc(oyl-L-Ala-D-gamma-Glu-L-Lys-D-Ala-D-Ala)-diphospho-undecaprenol => Undecaprenyl-diphospho-N-acetylmuramoyl-(N-acetylglucosamine)-L-alanyl-gamma-D-glutamyl-L-lysyl-D-alanyl-D-alanine. MurAc(oyl-L-Ala-D-gamma-Glu-L-Lys-D-Ala-D-Ala)-diphospho-undecaprenol + UDP-N-acetyl-alpha-D-glucosamine <=> Undecaprenyl-diphospho-N-acetylmuramoyl-(N-acetylglucosamine)-L-alanyl-gamma-D-glutamyl-L-lysyl-D-alanyl-D-alanine + UDP (R05662, EC 2.4.1.227). Catalysed by UDP-N-acetylglucosamine--N-acetylmuramyl-(pentapeptide) pyrophosphoryl-undecaprenol N-acetylglucosamine transferase: M892_08380.
UDP-N-acetylmuramoyl-L-alanyl-D-glutamate => UDP-N-acetylmuramoyl-L-alanyl-gamma-D-glutamyl-meso-2,6-diaminopimelate. ATP + UDP-N-acetylmuramoyl-L-alanyl-D-glutamate + meso-2,6-Diaminoheptanedioate <=> ADP + Orthophosphate + UDP-N-acetylmuramoyl-L-alanyl-gamma-D-glutamyl-meso-2,6-diaminopimelate (R02788, EC 6.3.2.13). Catalysed by UDP-N-acetylmuramoyl-L-alanyl-D-glutamate--2,6-diaminopimelate ligase: murE (M892_08405).
UDP-N-acetylmuramoyl-L-alanyl-gamma-D-glutamyl-meso-2,6-diaminopimelate + D-Alanyl-D-alanine => UDP-N-acetylmuramoyl-L-alanyl-D-glutamyl-6-carboxy-L-lysyl-D-alanyl-D-alanine. ATP + UDP-N-acetylmuramoyl-L-alanyl-gamma-D-glutamyl-meso-2,6-diaminopimelate + D-Alanyl-D-alanine <=> ADP + Orthophosphate + UDP-N-acetylmuramoyl-L-alanyl-D-glutamyl-6-carboxy-L-lysyl-D-alanyl-D-alanine (R04617, EC 6.3.2.10). Catalysed by UDP-N-acetylmuramoyl-tripeptide--D-alanyl-D-alanine ligase: murF.
UDP-N-acetylmuramoyl-L-alanyl-D-glutamyl-6-carboxy-L-lysyl-D-alanyl-D-alanine + di-trans,poly-cis-Undecaprenyl phosphate => Undecaprenyl-diphospho-N-acetylmuramoyl-L-alanyl-D-glutamyl-meso-2,6-diaminopimeloyl-D-alanyl-D-alanine. UDP-N-acetylmuramoyl-L-alanyl-D-glutamyl-6-carboxy-L-lysyl-D-alanyl-D-alanine + di-trans,poly-cis-Undecaprenyl phosphate <=> UMP + Undecaprenyl-diphospho-N-acetylmuramoyl-L-alanyl-D-glutamyl-meso-2,6-diaminopimeloyl-D-alanyl-D-alanine (R05630, EC 2.7.8.13). Catalysed by phospho-N-acetylmuramoyl-pentapeptide-transferase: mraY.
Undecaprenyl-diphospho-N-acetylmuramoyl-L-alanyl-D-glutamyl-meso-2,6-diaminopimeloyl-D-alanyl-D-alanine => Undecaprenyl-diphospho-N-acetylmuramoyl-(N-acetylglucosamine)-L-alanyl-D-glutamyl-meso-2,6-diaminopimeloyl-D-alanyl-D-alanine. Undecaprenyl-diphospho-N-acetylmuramoyl-L-alanyl-D-glutamyl-meso-2,6-diaminopimeloyl-D-alanyl-D-alanine + UDP-N-acetyl-alpha-D-glucosamine <=> Undecaprenyl-diphospho-N-acetylmuramoyl-(N-acetylglucosamine)-L-alanyl-D-glutamyl-meso-2,6-diaminopimeloyl-D-alanyl-D-alanine + UDP (R05032, EC 2.4.1.227). Catalysed by UDP-N-acetylglucosamine--N-acetylmuramyl-(pentapeptide) pyrophosphoryl-undecaprenol N-acetylglucosamine transferase: M892_08380.
UDP-N-acetyl-3-(1-carboxyvinyl)-D-glucosamine => UDP-N-acetylmuramate. UDP-N-acetylmuramate + NADP+ <=> UDP-N-acetyl-3-(1-carboxyvinyl)-D-glucosamine + NADPH + H+ (R03192, EC 1.3.1.98). Catalysed by UDP-N-acetylmuramate dehydrogenase: murB.
D-Alanine <=> D-Alanyl-D-alanine. ATP + 2 D-Alanine <=> ADP + Orthophosphate + D-Alanyl-D-alanine (R01150, EC 6.3.2.4). Catalysed by D-alanine-D-alanine ligase: M892_22760.
trans,trans-Farnesyl diphosphate => di-trans,poly-cis-Undecaprenyl diphosphate. trans,trans-Farnesyl diphosphate + 8 Isopentenyl diphosphate <=> di-trans,poly-cis-Undecaprenyl diphosphate + 8 Diphosphate (R06447, EC 2.5.1.31). Catalysed by undecaprenyl diphosphate synthase: M892_14910.
di-trans,poly-cis-Undecaprenyl diphosphate => di-trans,poly-cis-Undecaprenyl phosphate. di-trans,poly-cis-Undecaprenyl diphosphate + H2O <=> di-trans,poly-cis-Undecaprenyl phosphate + Orthophosphate (R05627, EC 3.6.1.27). Catalysed by undecaprenyl-diphosphatase: M892_08595; undecaprenyl-diphosphatase: M892_08775.

[Other genes on the map]
M892_26850: peptidoglycan transglycosylase [K03814; EC 2.4.99.28]
mrcA (M892_12455): penicillin-binding protein 1a [K05366; EC 2.4.99.28, 3.4.16.4]
M892_13875: peptidase [K05365; EC 2.4.99.28, 3.4.16.4]
M892_08385: cell division protein FtsW [K03588; EC 2.4.99.28]
M892_06885: cell wall shape-determining protein [K05837; EC 2.4.99.28]
M892_27770: cell wall shape-determining protein [K05837; EC 2.4.99.28]
M892_06880: penicillin-binding protein [K05515; EC 3.4.16.4]
M892_14430: penicillin-binding protein [K05515; EC 3.4.16.4]
M892_08410: cell division protein FtsI [K03587; EC 3.4.16.4]
M892_06895: D-alanyl-D-alanine carboxypeptidase [K07258; EC 3.4.16.4]
M892_19170: D-alanyl-D-alanine carboxypeptidase [K07258; EC 3.4.16.4]
M892_20080: D-alanyl-D-alanine carboxypeptidase [K07258; EC 3.4.16.4]
M892_14040: D-alanyl-D-alanine carboxypeptidase [K07259; EC 3.4.16.4, 3.4.21.-]

The pathway described above: Peptidoglycan biosynthesis - Vibrio campbellii ATCC BAA-1116
KEGG pathway vca00550
Class: Metabolism > Glycan biosynthesis and metabolism
